Organism: Allostreptomyces psammosilenae. Proteins placed by automatic annotation (unreviewed entries).

Sub-pathway: 2-amino-4-hydroxy-6-hydroxymethyl-7,8-dihydropteridine diphosphate from 7,8-dihydroneopterin triphosphate
Step 3 of 4: dihydroneopterin aldolase (EC 4.1.2.25). Genes: FHU37_002624 (A0A853A4Q8)
  7,8-dihydroneopterin = 6-hydroxymethyl-7,8-dihydropterin + glycolaldehyde [RHEA:10540]
Step 4 of 4: 2-amino-4-hydroxy-6-hydroxymethyldihydropteridine diphosphokinase (EC 2.7.6.3). Genes: FHU37_002625 (A0A853A5B2)
  6-hydroxymethyl-7,8-dihydropterin + ATP = (7,8-dihydropterin-6-yl)methyl diphosphate + AMP + H(+) [RHEA:11412]

Sub-pathway: 7,8-dihydrofolate from 2-amino-4-hydroxy-6-hydroxymethyl-7,8-dihydropteridine diphosphate and 4-aminobenzoate
Step 1 of 2: dihydropteroate synthase (EC 2.5.1.15). Genes: FHU37_002622 (A0A852ZTL8)
  (7,8-dihydropterin-6-yl)methyl diphosphate + 4-aminobenzoate = 7,8-dihydropteroate + diphosphate [RHEA:19949]

Not placed at a step:
Other members. Genes: FHU37_005118 (A0A853A143)

Pathway: tetrahydrofolate biosynthesis (cofactor biosynthesis) in Allostreptomyces psammosilenae.
